Organism: Calamus simplicifolius
Source: MapMan bin assignment (PLAZA 5.0)

Citrate synthase (2):
CALSI_Maker00004936, CALSI_Maker00039861

Aconitase (3):
CALSI_Maker00002785, CALSI_Maker00030584, CALSI_Maker00014921

Isocitrate dehydrogenase heterodimer (6):
CALSI_Maker00010093, CALSI_Maker00023365, CALSI_Maker00028462, CALSI_Maker00044131, CALSI_Maker00044190, CALSI_Maker00050478

2-oxoglutarate dehydrogenase complex (8):
CALSI_Maker00001776 CALSI_Maker00010907 CALSI_Maker00012017 CALSI_Maker00025994 CALSI_Maker00026419 CALSI_Maker00026889 CALSI_Maker00027639 CALSI_Maker00039379

Succinyl-CoA ligase heterodimer (5):
CALSI_Maker00013089, CALSI_Maker00046963, CALSI_Maker00019550, CALSI_Maker00007443, CALSI_Maker00001780

Succinate dehydrogenase complex (20):
CALSI_Maker00016732, CALSI_Maker00025593, CALSI_Maker00025806, CALSI_Maker00044012, CALSI_Maker00003879, CALSI_Maker00000143, CALSI_Maker00024746, CALSI_Maker00005219, CALSI_Maker00024367, CALSI_Maker00009172, CALSI_Maker00034024, CALSI_Maker00033969, CALSI_Maker00020159, CALSI_Maker00038758, CALSI_Maker00044227, CALSI_Maker00006342, CALSI_Maker00044585, CALSI_Maker00028704, CALSI_Maker00011267, CALSI_Maker00018488

Fumarase (1):
CALSI_Maker00041685

Mitochondrial NAD-dependent malate dehydrogenase (3):
CALSI_Maker00036850, CALSI_Maker00042222, CALSI_Maker00050499

Mitochondrial NAD-dependent malic enzyme (2):
CALSI_Maker00000468, CALSI_Maker00004444

MapMan bin: Cellular respiration > tricarboxylic acid cycle
Identifier: 2.3
Parent bin: Cellular respiration
Child terms with annotated genes: Cellular respiration > tricarboxylic acid cycle > citrate synthase (2); Cellular respiration > tricarboxylic acid cycle > aconitase (3); Cellular respiration > tricarboxylic acid cycle > isocitrate dehydrogenase heterodimer (6); Cellular respiration > tricarboxylic acid cycle > 2-oxoglutarate dehydrogenase complex (8); Cellular respiration > tricarboxylic acid cycle > succinyl-CoA ligase heterodimer (5); Cellular respiration > tricarboxylic acid cycle > succinate dehydrogenase complex (20); Cellular respiration > tricarboxylic acid cycle > fumarase (1); Cellular respiration > tricarboxylic acid cycle > mitochondrial NAD-dependent malate dehydrogenase (3); Cellular respiration > tricarboxylic acid cycle > mitochondrial NAD-dependent malic enzyme (2)
